L-homocysteine biosynthesis in Megasphaera paucivorans

Class: Amino-acid biosynthesis. Proteins placed by automatic annotation (unreviewed entries).

Sub-pathway: L-homocysteine from S-adenosyl-L-homocysteine
Step 1 of 1: adenosylhomocysteinase (EC 3.13.2.1). Genes: SAMN05660299_01388 (A0A1G9VEZ8)
  S-adenosyl-L-homocysteine + H2O = L-homocysteine + adenosine [RHEA:21708]
